EMBL GEMs Lachnoclostridium phocaeense Marseille P3177: PHAs Metabolism
Organism: Lachnoclostridium phocaeense Marseille P3177
4 reactions.
The model file names no subsystems; reactions are grouped by the subsystem or pathway that their identifiers have in BiGG, VMH, KEGG or MetaCyc, so a group may be only a fragment of its pathway.

1. 3 Hydroxyacyl ACPCoA Transacylase
   (R)-3-Hydroxydodecanoyl-[acyl-carrier protein] + Coenzyme A ⇌ Acyl carrier protein + (R)-3-Hydroxydodecanoyl-CoA  (cytosol)

2. 3 Hydroxyacyl ACPCoA Transacylase
   (R)-3-Hydroxyoctanoyl-[acyl-carrier protein] + Coenzyme A ⇌ Acyl carrier protein + (R)-Hydroxyoctanoyl-CoA  (cytosol)

3. 3R  3 Hydroxyacyl CoANADP oxidoreductase, EC 1.1.1.36
   3-Oxooctanoyl-CoA + H+ + Nicotinamide adenine dinucleotide phosphate - reduced ⇌ Nicotinamide adenine dinucleotide phosphate + (R)-Hydroxyoctanoyl-CoA  (cytosol)

4. R  Hydroxyacyl CoANADP oxidoreductase
   3-Oxododecanoyl-CoA + H+ + Nicotinamide adenine dinucleotide phosphate - reduced ⇌ Nicotinamide adenine dinucleotide phosphate + (R)-3-Hydroxydodecanoyl-CoA  (cytosol)